Organism: Lactuca sativa
Source: MapMan bin assignment (PLAZA 5.0)

Genes assigned to this bin (3):
- Lsat_1_v5_gn_2_118860
- Lsat_1_v5_gn_4_179440
- Lsat_1_v5_gn_8_15040

MapMan bin: Cell wall organisation > cutin and suberin > cuticular lipid formation > monoacylglyceryl ester monomer biosynthesis > suberin sn-glycerol-3-phosphate acyltransferase
Identifier: 21.9.1.5.2
Parent bin: Cell wall organisation > cutin and suberin > cuticular lipid formation > monoacylglyceryl ester monomer biosynthesis
